One subsystem of Path2Models BMID000000140790, a genome-scale metabolic model of Brucella suis biovar 1 (strain 1330): 23 reactions and 16 genes.
The model assigns no subsystems; reactions are grouped by the KEGG pathway of their KEGG reaction, so a group may be only a fragment of its pathway. Arrows are two-way because the pipeline did not curate directions.

1. CDP-diacylglycerol:L-serine 3-phosphatidyltransferase, EC 2.7.8.8
   H(+) + CMP + 3-sn-phosphatidyl-L-serine <=> a CDP-diacylglycerol + L-serine  (intracellular)
   Genes: pssA [BR0444]

2. CDP-diacylglycerol:choline O-phosphatidyltransferase, EC 2.7.8.24
   H(+) + a 1,2-diacyl-sn-glycero-3-phosphocholine + CMP <=> a CDP-diacylglycerol + choline  (intracellular)
   Genes: pcsA [BRA0572]

3. CTP:phosphatidate cytidyltransferase, EC 2.7.7.41
   H(+) + diphosphate(3-) + a CDP-diacylglycerol <=> H(+) + a 1,2-diacylglycerol-3-phosphate + CTP(3-)  (intracellular)
   Genes: BR_RS05365 [BR1157]

4. acyl-CoA:1-acyl-sn-glycerol-3-phosphate 2-O-acyltransferase, EC 2.3.1.51
   a 1,2-diacylglycerol-3-phosphate + CoA <=> 1-acyl-sn-glycerol 3-phosphate + acyl-CoA  (intracellular)
   Genes: BR_RS09185 [BR1994] or olsA [BR2152]

5. acyl-CoA:sn-glycerol-3-phosphate 1-O-acyltransferase, EC 2.3.1.15
   CoA + 1-acyl-sn-glycerol 3-phosphate <=> acyl-CoA + sn-glycerol 3-phosphate(2-)  (intracellular)
   Genes: plsX [BR0776] or plsY [BRA0601]

6. sn-Glycerol-3-phosphate:NAD+ 2-oxidoreductase, EC 1.1.1.261, 1.1.1.8, 1.1.1.94
   H(+) + NADH(2-) + glycerone phosphate <=> sn-glycerol 3-phosphate(2-) + NAD(+)  (intracellular)
   Genes: BR_RS08695 [BR1889]

7. sn-Glycerol-3-phosphate:NADP+ 2-oxidoreductase, EC 1.1.1.261, 1.1.1.94
   H(+) + NADPH + glycerone phosphate <=> NADP(+) + sn-glycerol 3-phosphate(2-)  (intracellular)
   Genes: BR_RS08695 [BR1889]

8. sn-Glycerol-3-phosphate:(acceptor) 2-oxidoreductase, EC 1.1.5.3, 1.1.99.5
   H(+) + sn-glycerol 3-phosphate(2-) + FAD <=> H(+) + FADH2 + glycerone phosphate  (intracellular)
   Genes: glpD [BR0200] or BR_RS14085 [BRA0865]

9. CDP-diacylglycerol:sn-glycerol-3-phosphate 3-phosphatidyltransferase, EC 2.7.8.5
   H(+) + CMP + 3-(3-sn-phosphatidyl)-sn-glycerol 1-phosphate <=> a CDP-diacylglycerol + sn-glycerol 3-phosphate(2-)  (intracellular)
   Genes: pgsA [BR0698]

10. CDP-diacylglycerol:phosphatidylglycerol 3-phosphatidyltransferase, EC 2.7.8.-, 2.7.8.5
   H(+) + CMP + a cardiolipin <=> a CDP-diacylglycerol + sn-glycerol 3-phosphate(2-)  (intracellular)
   Genes: cls [BRA1060]

11. R07390, EC 2.7.8.-
   alditol + a cardiolipin <=> 2 sn-glycerol 3-phosphate(2-)  (intracellular)
   Genes: cls [BRA1060]

12. ATP:1,2-diacylglycerol 3-phosphotransferase, EC 2.7.1.107
   H(+) + a 1,2-diacylglycerol-3-phosphate + ADP <=> ATP + 1,2-diacyl-sn-glycerol  (intracellular)
   Genes: BR_RS04690 [BR1014]

13. 1,2-diacyl-sn-glycerol 3-phosphate phosphohydrolase, EC 3.1.3.4, 3.1.3.81
   1,2-diacyl-sn-glycerol + phosphate <=> a 1,2-diacylglycerol-3-phosphate + H2O  (intracellular)
   Genes: BR_RS04690 [BR1014]

14. CTP:1,2-diacyl-sn-glycerol 3-phosphotransferase, EC 2.7.1.174
   H(+) + a 1,2-diacylglycerol-3-phosphate + CDP <=> 1,2-diacyl-sn-glycerol + CTP(3-)  (intracellular)
   Genes: BR_RS04690 [BR1014]

15. L-1-phosphatidylethanolamine:L-serine phosphatidyltransferase, EC 2.7.8.29
   ethanolamine + 3-sn-phosphatidyl-L-serine <=> sn-glycero-3-phosphoethanolamine zwitterion + L-serine  (intracellular)
   Genes: BR_RS02050 [BR0443]

16. 1-Acyl-sn-glycero-3-phosphoethanolamine aldehydohydrolase, EC 3.1.1.5
   H2O + 1-acyl-sn-glycero-3-phosphoethanolamine <=> H(+) + sn-glycero-3-phosphoethanolamine zwitterion + fatty acid anion  (intracellular)
   Genes: BR_RS10290 [BRA0046]

17. L-2-Lysophosphatidylethanolamine aldehydohydrolase, EC 3.1.1.5
   H2O + 2-acyl-sn-glycero-3-phosphoethanolamine <=> sn-glycero-3-phosphoethanolamine zwitterion + fatty acid anion  (intracellular)
   Genes: BR_RS10290 [BRA0046]

18. R02744, EC 3.1.1.5
   H2O + 2-acylglycerophosphocholine <=> H(+) + L-alpha-glycerophosphocholine + fatty acid anion  (intracellular)
   Genes: BR_RS10290 [BRA0046]

19. 1-Acyl-sn-glycero-3-phosphocholine acylhydrolase, EC 3.1.1.4, 3.1.1.5
   H2O + 1-acylglycerophosphocholine <=> L-alpha-glycerophosphocholine + fatty acid anion  (intracellular)
   Genes: BR_RS10290 [BRA0046]

20. Phsophatidyl-L-serine carboxy-lyase, EC 4.1.1.65
   H(+) + 3-sn-phosphatidyl-L-serine <=> CO(2) + sn-glycero-3-phosphoethanolamine zwitterion  (intracellular)
   Genes: BR_RS02050 [BR0443]

21. S-Adenosyl-L-methionine:phosphatidylethanolamine N-methyltransferase, EC 2.1.1.17
   H(+) + S-adenosyl-L-homocysteine + phosphatidyl-N-methylethanolamine <=> S-adenosyl-L-methionine + sn-glycero-3-phosphoethanolamine zwitterion  (intracellular)
   Genes: pmtA [BR2127]

22. S-Adenosyl-L-methionine:phosphatidyl-N-dimethylethanolamine N-methyltransferase, EC 2.1.1.16, 2.1.1.71
   H(+) + a 1,2-diacyl-sn-glycero-3-phosphocholine + S-adenosyl-L-homocysteine <=> S-adenosyl-L-methionine + phosphatidyl-N,N-dimethylethanolamine  (intracellular)
   Genes: pmtA [BR2127]

23. S-Adenosyl-L-methionine:phosphatidyl-N-methylethanolamine N-methyltransferase, EC 2.1.1.16, 2.1.1.71
   H(+) + S-adenosyl-L-homocysteine + phosphatidyl-N,N-dimethylethanolamine <=> S-adenosyl-L-methionine + phosphatidyl-N-methylethanolamine  (intracellular)
   Genes: pmtA [BR2127]

Subsystem: Glycerophospholipid metabolism